XMP biosynthesis via salvage pathway in Mitsuokella multacida DSM 20544

Class: Purine metabolism. Proteins placed by automatic annotation (unreviewed entries).

Sub-pathway: XMP from xanthine
Step 1 of 1: xanthine phosphoribosyltransferase (EC 2.4.2.22). Genes: xpt (MITSMUL_03683, C9KKI4)
  XMP + diphosphate = xanthine + 5-phospho-alpha-D-ribose 1-diphosphate [RHEA:10800]
